EMBL GEMs Beijerinckia indica subsp indica ATCC 9039: Purine and Pyrimidine Biosynthesis
Organism: Beijerinckia indica subsp indica ATCC 9039
20 reactions and 21 genes.
The model file names no subsystems; reactions are grouped by the subsystem or pathway that their identifiers have in BiGG, VMH, KEGG or MetaCyc, so a group may be only a fragment of its pathway.

reaction | equation | compartment | EC | gene rule | PMID
Adenylosuccinate synthase | L-Aspartate + GTP + IMP -> N6-(1,2-Dicarboxyethyl)-AMP + GDP + 2 H+ + Phosphate | cytosol | 6.3.4.4 | WP_012383276.1 | -
Adenylsuccinate lyase | N6-(1,2-Dicarboxyethyl)-AMP <-> AMP + Fumarate | cytosol | 4.3.2.2 | WP_012385605.1 | -
Adenylosuccinate lyase | (S)-2-[5-Amino-1-(5-phospho-D-ribosyl)imidazole-4-carboxamido]succinate <-> 5-Amino-1-(5-Phospho-D-ribosyl)imidazole-4-carboxamide + Fumarate | cytosol | 4.3.2.2 | WP_012385605.1 | -
Phosphoribosylaminoimidazolecarboxamide formyltransferase | 10-Formyltetrahydrofolate + 5-Amino-1-(5-Phospho-D-ribosyl)imidazole-4-carboxamide <-> 5-Formamido-1-(5-phospho-D-ribosyl)imidazole-4-carboxamide + 5,6,7,8-Tetrahydrofolate | cytosol | 2.1.2.3 | WP_012384285.1 | -
IMP cyclohydrolase | H2O + IMP <-> 5-Formamido-1-(5-phospho-D-ribosyl)imidazole-4-carboxamide | cytosol | 3.5.4.10 | WP_012384285.1 | -
Phosphoribosylglycinamide formyltransferase | 10-Formyltetrahydrofolate + N1-(5-Phospho-D-ribosyl)glycinamide <-> N2-Formyl-N1-(5-phospho-D-ribosyl)glycinamide + H+ + 5,6,7,8-Tetrahydrofolate | cytosol | 2.1.2.2 | WP_041777970.1 | -
Phosphoribosylformylglycinamidine synthase | ATP + N2-Formyl-N1-(5-phospho-D-ribosyl)glycinamide + L-Glutamine + H2O -> ADP + 2-(Formamido)-N1-(5-phospho-D-ribosyl)acetamidine + L-Glutamate + H+ + Phosphate | cytosol | 6.3.5.3 | WP_012386028.1 or WP_012386029.1 or (WP_012386028.1 and WP_012386029.1) | -
Phosphoribosylaminoimidazole synthase | ATP + 2-(Formamido)-N1-(5-phospho-D-ribosyl)acetamidine -> ADP + 5-amino-1-(5-phospho-D-ribosyl)imidazole + 2 H+ + Phosphate | cytosol | 6.3.3.1 | WP_012384291.1 | -
Aspartate carbamoyltransferase | L-Aspartate + Carbamoyl phosphate -> N-Carbamoyl-L-aspartate + H+ + Phosphate | cytosol | 2.1.3.2 | WP_012386323.1 | -
Dihydroorotase | (S)-Dihydroorotate + H2O <-> N-Carbamoyl-L-aspartate + H+ | cytosol | 3.5.2.3 | WP_012383720.1 or WP_081433798.1 | -
CTP synthase (glutamine) | ATP + L-Glutamine + H2O + UTP -> ADP + CTP + L-Glutamate + 2 H+ + Phosphate | cytosol | 6.3.4.2 | WP_012384448.1 | -
Dihydoorotic acid dehydrogenase (quinone8) | (S)-Dihydroorotate + Ubiquinone-8 -> Orotate + Ubiquinol-8 | cytosol | - | - | -
Orotate phosphoribosyltransferase | Orotidine 5'-phosphate + Diphosphate <-> Orotate + 5-Phospho-alpha-D-ribose 1-diphosphate | cytosol | 2.4.2.10 | WP_012385023.1 | -
Glutamine phosphoribosyldiphosphate amidotransferase | L-Glutamine + H2O + 5-Phospho-alpha-D-ribose 1-diphosphate -> L-Glutamate + Diphosphate + 5-Phospho-beta-D-ribosylamine | cytosol | 2.4.2.14 | WP_012385277.1 | -
Phosphoribosylglycinamide synthase | ATP + Glycine + 5-Phospho-beta-D-ribosylamine <-> ADP + N1-(5-Phospho-D-ribosyl)glycinamide + H+ + Phosphate | cytosol | 6.3.4.13 | WP_012384013.1 or WP_012384291.1 or WP_012384380.1 | -
IMP dehydrogenase | H2O + IMP + NAD+ -> H+ + NADH + Xanthosine 5'-phosphate | cytosol | 1.1.1.205 | WP_012385401.1 or WP_081433816.1 | -
GMP synthase | ATP + Ammonium + Xanthosine 5'-phosphate -> AMP + GMP + 2 H+ + Diphosphate | cytosol | 6.3.5.2 | WP_012384410.1 or WP_012385814.1 | -
GMP synthase | ATP + L-Glutamine + H2O + Xanthosine 5'-phosphate -> AMP + L-Glutamate + GMP + 2 H+ + Diphosphate | cytosol | 6.3.5.2 | WP_012384410.1 or WP_012385814.1 | -
Orotidine-5'-phosphate decarboxylase | H+ + Orotidine 5'-phosphate -> CO2 + UMP | cytosol | 4.1.1.23 | WP_012383147.1 | -
Phosphoribosylaminoimidazolesuccinocarboxamide synthase | 5-amino-1-(5-phospho-D-ribosyl)imidazole-4-carboxylate + L-Aspartate + ATP -> (S)-2-[5-Amino-1-(5-phospho-D-ribosyl)imidazole-4-carboxamido]succinate + ADP + H+ + Phosphate | cytosol | 6.3.2.6 | WP_012386031.1 | -

Genes: WP_012385605.1, WP_012383276.1, WP_012384285.1, WP_012386323.1, WP_012384448.1, WP_012383720.1, WP_081433798.1, WP_041777970.1, WP_012385277.1, WP_012384410.1, WP_012385814.1, WP_012385401.1, WP_081433816.1, WP_012383147.1, WP_012385023.1, WP_012384013.1, WP_012384291.1, WP_012384380.1, WP_012386031.1, WP_012386028.1, WP_012386029.1